Folate-mediated one-carbon metabolism in Glycine max

Organism: Glycine max. PlantSEED functional roles with their genes and reactions; genes were assigned by protein similarity to curated Arabidopsis enzymes.

5-methyltetrahydropteroyltriglutamate--homocysteine methyltransferase (EC 2.1.1.14)
  genes: Glyma.04G149000.1, Glyma.20G055900.1, Glyma.17G183900.1, Glyma.17G188000.1, Glyma.05G090100.1, Glyma.17G188100.1, Glyma.17G178900.1, Glyma.13G028400.1, Glyma.16G038300.1, Glyma.19G114500.1, Glyma.17G184900.1
  Homocysteine + 5-Methyltetrahydropteroyltri-L-glutamate => L-Methionine + tetrahydropteroyl tri-L-glutamate
  Homocysteine + 5-Methyltetrahydrofolate => L-Methionine + Tetrahydrofolate
Dihydrofolate reductase (EC 1.5.1.3)
  genes: Glyma.11G115200.1, Glyma.04G010800.1, Glyma.06G010600.1, Glyma.12G041000.1
  NADP + Tetrahydrofolate <=> NADPH + H+ + Dihydrofolate
5,10-methylenetetrahydrofolate reductase (EC 1.5.1.20)
  genes: Glyma.06G325300.1, Glyma.04G256100.1
  NAD + 5-Methyltetrahydrofolate <=> NADH + H+ + 5-10-Methylenetetrahydrofolate
Serine hydroxymethyltransferase (EC 2.1.2.1)
  genes: Glyma.08G274400.1, Glyma.09G202000.1, Glyma.14G184500.1, Glyma.18G150000.1, Glyma.02G217100.1, Glyma.04G254300.1, Glyma.12G170300.1, Glyma.06G107800.1, Glyma.08G187800.1, Glyma.05G152100.1, Glyma.08G108900.1, Glyma.13G222300.1, Glyma.15G089900.1
  H2O + Glycine + 5-10-Methylenetetrahydrofolate <=> L-Serine + Tetrahydrofolate
Formate--tetrahydrofolate ligase (EC 6.3.4.3)
  genes: Glyma.20G243700.1, Glyma.10G293800.1, Glyma.10G112700.1
  ATP + Formate + Tetrahydrofolate <=> ADP + Phosphate + 10-Formyltetrahydrofolate
  ADP + Phosphate + FORMYL-THF-GLU-N <=> ATP + Formate + THF-GLU-N
Methenyltetrahydrofolate cyclohydrolase (EC 3.5.4.9)
  genes: Glyma.03G000600.1, Glyma.06G315600.1, Glyma.03G212700.1, Glyma.19G209700.1, Glyma.06G316100.1, Glyma.18G229900.1, Glyma.09G262300.1
  H2O + 5-10-Methenyltetrahydrofolate <=> H+ + 10-Formyltetrahydrofolate
  H2O + CPD-5727 <=> FORMYL-THF-GLU-N
Methylenetetrahydrofolate dehydrogenase (NADP+) (EC 1.5.1.5)
  genes: Glyma.03G000600.1, Glyma.06G315600.1, Glyma.03G212700.1, Glyma.19G209700.1, Glyma.06G316100.1, Glyma.18G229900.1, Glyma.09G262300.1
  NADP + 5-10-Methylenetetrahydrofolate <=> NADPH + 5-10-Methenyltetrahydrofolate
5,10-methenyltetrahydrofolate to 5-formyltetrahydrofolate hydrolase
  genes: Glyma.08G274400.1, Glyma.09G202000.1, Glyma.14G184500.1, Glyma.18G150000.1, Glyma.02G217100.1, Glyma.04G254300.1, Glyma.12G170300.1, Glyma.06G107800.1, Glyma.08G187800.1, Glyma.05G152100.1, Glyma.08G108900.1, Glyma.13G222300.1, Glyma.15G089900.1
  H2O + 5-10-Methenyltetrahydrofolate <=> H+ + 5-Formyltetrahydrofolate
5-formyltetrahydrofolate cyclo-ligase (EC 6.3.3.2)
  genes: Glyma.04G177000.1, Glyma.06G188000.1
  ATP + 5-Formyltetrahydrofolate => ADP + Phosphate + 5-10-Methenyltetrahydrofolate
Aminomethyltransferase (glycine cleavage system T protein) (EC 2.1.2.10)
  genes: Glyma.15G109300.1, Glyma.07G262100.1, Glyma.17G012000.1, Glyma.09G004700.1
  NAD + Glycine + Tetrahydrofolate <=> NADH + CO2 + NH3 + 5-10-Methylenetetrahydrofolate
Dihydrolipoamide dehydrogenase of glycine cleavage system, L protein (EC 1.8.1.4)
  genes: Glyma.17G037900.1, Glyma.07G232900.1
  NAD + Glycine + Tetrahydrofolate <=> NADH + CO2 + NH3 + 5-10-Methylenetetrahydrofolate
Glycine cleavage system H protein
  genes: Glyma.11G042200.1, Glyma.01G199700.1, Glyma.07G203500.1, Glyma.20G019700.1, Glyma.20G019600.1, Glyma.07G221300.1
  NAD + Glycine + Tetrahydrofolate <=> NADH + CO2 + NH3 + 5-10-Methylenetetrahydrofolate
Glycine dehydrogenase [decarboxylating] (glycine cleavage system P protein) (EC 1.4.4.2)
  genes: Glyma.04G051200.1, Glyma.06G052100.1, Glyma.14G094700.1, Glyma.17G228800.1
  NAD + Glycine + Tetrahydrofolate <=> NADH + CO2 + NH3 + 5-10-Methylenetetrahydrofolate
Thymidylate synthase (EC 2.1.1.45)
  genes: Glyma.11G115200.1, Glyma.04G010800.1, Glyma.06G010600.1, Glyma.12G041000.1
  5-10-Methylenetetrahydrofolate + dUMP => dTMP + Dihydrofolate

Class: Cofactors

MetaCyc pathways covered: folate transformations II